MapMan bin: Coenzyme metabolism > chlorophyll metabolism > chlorophyll biosynthesis > magnesium-chelatase complex > component CHLH
Species: Triticum dicoccoides
Database: MapMan bin assignment (PLAZA 5.0)
Identifier: 7.13.1.1.2
Parent bin: Coenzyme metabolism > chlorophyll metabolism > chlorophyll biosynthesis > magnesium-chelatase complex

Genes assigned to this bin (2):
- TRIDC2AG016520
- TRIDC2BG020160
